A KEGG organism pathway
Organism: Polynucleobacter sp. SHI2 (Prokaryotes > Bacteria > Betaproteobacteria > Polynucleobacter)
Genes are placed on KEGG's reference pathway by orthology. The organism may not use every step.

## Genes
- ligA (PSHI2_12560): (GenBank) DNA ligase [K01972; EC 6.5.1.2]
- dnaB (PSHI2_08280): (GenBank) replicative DNA helicase [K02314; EC 5.6.2.3]
- dnaG (PSHI2_19690): (GenBank) DNA primase [K02316; EC 2.7.7.101]
- polA (PSHI2_19780): (GenBank) DNA polymerase I [K02335; EC 2.7.7.7]
- dnaE (PSHI2_05320): (GenBank) DNA-directed DNA polymerase [K02337; EC 2.7.7.7]
- dnaN (PSHI2_00020): (GenBank) DNA polymerase III subunit beta [K02338; EC 2.7.7.7]
- PSHI2_05590: DNA polymerase III subunit chi [K02339; EC 2.7.7.7]
- holA (PSHI2_02540): (GenBank) DNA polymerase III subunit delta [K02340; EC 2.7.7.7]
- holB (PSHI2_11930): (GenBank) DNA polymerase III subunit delta' [K02341; EC 2.7.7.7]
- dnaQ (PSHI2_06680): (GenBank) DNA polymerase III subunit epsilon [K02342; EC 2.7.7.7]
- PSHI2_07950: hypothetical protein [K02342; EC 2.7.7.7]
- PSHI2_09700: hypothetical protein [K02343; EC 2.7.7.7]
- rnhA (PSHI2_06710): (GenBank) ribonuclease HI [K03469; EC 3.1.26.4]
- rnhB (PSHI2_12390): (GenBank) ribonuclease HII [K03470; EC 3.1.26.4]

This pathway is DNA replication - Polynucleobacter sp. SHI2.
KEGG pathway poly03030
Class: Genetic Information Processing > Replication and repair
